Regulon: Sopen02g034910 targets (part 2 of 3)
Species: Solanum pennellii
Database: PlantRegMap
Method: promoter scan with the factor's binding motif, no further support

Genes with the motif in their promoter, continued:
Sopen03g039580, Sopen03g039650, Sopen03g039690, Sopen03g039720, Sopen03g039740, Sopen03g039890, Sopen03g039900, Sopen03g039950, Sopen03g040050, Sopen03g040140, Sopen03g040310, Sopen03g040400, Sopen03g040420, Sopen03g040440, Sopen03g040450, Sopen03g040470, Sopen03g040480, Sopen03g040590, Sopen03g040620, Sopen03g040740, Sopen03g040810, Sopen03g040840, Sopen03g040900, Sopen03g040950, Sopen03g040960,
Sopen03g041140, Sopen03g041260, Sopen03g041290, Sopen03g041410, Sopen03g041490, Sopen03g041520, Sopen03g041660, Sopen03g041700, Sopen03g041710, Sopen04g001070, Sopen04g001170, Sopen04g001250, Sopen04g001260, Sopen04g001300, Sopen04g001380, Sopen04g001520, Sopen04g001590, Sopen04g001690, Sopen04g001700, Sopen04g001740, Sopen04g001790, Sopen04g001800, Sopen04g001940, Sopen04g001960, Sopen04g001970,
Sopen04g001980, Sopen04g002250, Sopen04g002260, Sopen04g002270, Sopen04g002330, Sopen04g002510, Sopen04g002530, Sopen04g002550, Sopen04g002620, Sopen04g002630, Sopen04g002670, Sopen04g002720, Sopen04g002840, Sopen04g002870, Sopen04g002920, Sopen04g002970, Sopen04g003090, Sopen04g003110, Sopen04g003170, Sopen04g003230, Sopen04g003260, Sopen04g003290, Sopen04g003330, Sopen04g003360, Sopen04g003540,
Sopen04g003650, Sopen04g003730, Sopen04g004060, Sopen04g004120, Sopen04g004200, Sopen04g004260, Sopen04g004290, Sopen04g004310, Sopen04g004330, Sopen04g004460, Sopen04g004490, Sopen04g004550, Sopen04g004650, Sopen04g004790, Sopen04g004850, Sopen04g004890, Sopen04g005210, Sopen04g005270, Sopen04g005370, Sopen04g005440, Sopen04g005450, Sopen04g005550, Sopen04g005560, Sopen04g005600, Sopen04g005640,
Sopen04g005660, Sopen04g005680, Sopen04g005710, Sopen04g005770, Sopen04g005810, Sopen04g005840, Sopen04g005870, Sopen04g005880, Sopen04g005890, Sopen04g005940, Sopen04g006000, Sopen04g006030, Sopen04g006100, Sopen04g006160, Sopen04g006500, Sopen04g006690, Sopen04g006750, Sopen04g006790, Sopen04g006810, Sopen04g006850, Sopen04g006870, Sopen04g006910, Sopen04g006940, Sopen04g006950, Sopen04g007120,
Sopen04g007130, Sopen04g007150, Sopen04g007340, Sopen04g007430, Sopen04g007440, Sopen04g007480, Sopen04g007490, Sopen04g007520, Sopen04g007550, Sopen04g007640, Sopen04g007760, Sopen04g007820, Sopen04g008020, Sopen04g008130, Sopen04g008150, Sopen04g008180, Sopen04g008310, Sopen04g008340, Sopen04g008350, Sopen04g008360, Sopen04g008370, Sopen04g008380, Sopen04g008450, Sopen04g008520, Sopen04g008560,
Sopen04g008580, Sopen04g008590, Sopen04g008600, Sopen04g008650, Sopen04g008800, Sopen04g008820, Sopen04g008930, Sopen04g008950, Sopen04g008960, Sopen04g009090, Sopen04g009340, Sopen04g009620, Sopen04g009650, Sopen04g009780, Sopen04g009920, Sopen04g009960, Sopen04g009970, Sopen04g010010, Sopen04g010020, Sopen04g010450, Sopen04g010490, Sopen04g010600, Sopen04g010730, Sopen04g010870, Sopen04g011150,
Sopen04g011510, Sopen04g011620, Sopen04g011920, Sopen04g011930, Sopen04g011980, Sopen04g012160, Sopen04g012290, Sopen04g012320, Sopen04g012430, Sopen04g012540, Sopen04g012560, Sopen04g012610, Sopen04g012700, Sopen04g013200, Sopen04g013370, Sopen04g013640, Sopen04g013760, Sopen04g013960, Sopen04g014060, Sopen04g014270, Sopen04g014280, Sopen04g014290, Sopen04g014490, Sopen04g014580, Sopen04g014660,
Sopen04g014680, Sopen04g014720, Sopen04g014800, Sopen04g014820, Sopen04g014840, Sopen04g014860, Sopen04g014960, Sopen04g015520, Sopen04g015570, Sopen04g015670, Sopen04g015680, Sopen04g015710, Sopen04g015750, Sopen04g015780, Sopen04g015790, Sopen04g016100, Sopen04g016110, Sopen04g016380, Sopen04g017030, Sopen04g017440, Sopen04g017590, Sopen04g018000, Sopen04g018020, Sopen04g018100, Sopen04g018140,
Sopen04g018150, Sopen04g018430, Sopen04g018450, Sopen04g018500, Sopen04g018550, Sopen04g018670, Sopen04g018700, Sopen04g018710, Sopen04g018820, Sopen04g018950, Sopen04g019030, Sopen04g019040, Sopen04g019130, Sopen04g019190, Sopen04g019370, Sopen04g019500, Sopen04g019600, Sopen04g019660, Sopen04g019720, Sopen04g019770, Sopen04g019930, Sopen04g020180, Sopen04g020250, Sopen04g020370, Sopen04g020580,
Sopen04g020630, Sopen04g020660, Sopen04g020690, Sopen04g020810, Sopen04g020880, Sopen04g020920, Sopen04g020940, Sopen04g021020, Sopen04g021060, Sopen04g021240, Sopen04g021250, Sopen04g021390, Sopen04g021440, Sopen04g021690, Sopen04g021700, Sopen04g021800, Sopen04g022050, Sopen04g022140, Sopen04g022150, Sopen04g022170, Sopen04g022190, Sopen04g022220, Sopen04g022230, Sopen04g022240, Sopen04g022570,
Sopen04g022700, Sopen04g022820, Sopen04g022920, Sopen04g023030, Sopen04g023120, Sopen04g023240, Sopen04g023480, Sopen04g023570, Sopen04g023630, Sopen04g023670, Sopen04g023770, Sopen04g023880, Sopen04g023980, Sopen04g024300, Sopen04g024740, Sopen04g024840, Sopen04g025040, Sopen04g025110, Sopen04g025150, Sopen04g025160, Sopen04g025180, Sopen04g025360, Sopen04g025370, Sopen04g025380, Sopen04g025430,
Sopen04g025510, Sopen04g025530, Sopen04g025540, Sopen04g025580, Sopen04g025720, Sopen04g025930, Sopen04g025940, Sopen04g025970, Sopen04g026020, Sopen04g026030, Sopen04g026090, Sopen04g026130, Sopen04g026140, Sopen04g026160, Sopen04g026300, Sopen04g026410, Sopen04g026440, Sopen04g026470, Sopen04g026600, Sopen04g026660, Sopen04g026680, Sopen04g026740, Sopen04g026750, Sopen04g026790, Sopen04g026870,
Sopen04g026980, Sopen04g027020, Sopen04g027110, Sopen04g027430, Sopen04g027530, Sopen04g027560, Sopen04g027780, Sopen04g027850, Sopen04g027870, Sopen04g027890, Sopen04g027900, Sopen04g027930, Sopen04g027970, Sopen04g027990, Sopen04g028040, Sopen04g028050, Sopen04g028190, Sopen04g028630, Sopen04g028740, Sopen04g028770, Sopen04g028820, Sopen04g028890, Sopen04g028920, Sopen04g028940, Sopen04g028950,
Sopen04g028990, Sopen04g029050, Sopen04g029060, Sopen04g029150, Sopen04g029190, Sopen04g029200, Sopen04g029250, Sopen04g029470, Sopen04g029510, Sopen04g029670, Sopen04g029920, Sopen04g029930, Sopen04g029970, Sopen04g030120, Sopen04g030130, Sopen04g030160, Sopen04g030190, Sopen04g030200, Sopen04g030260, Sopen04g030270, Sopen04g030370, Sopen04g030470, Sopen04g030520, Sopen04g030540, Sopen04g030560,
Sopen04g030740, Sopen04g030910, Sopen04g030920, Sopen04g031160, Sopen04g031190, Sopen04g031250, Sopen04g031370, Sopen04g031390, Sopen04g031460, Sopen04g031470, Sopen04g031530, Sopen04g031540, Sopen04g031570, Sopen04g031640, Sopen04g031660, Sopen04g031850, Sopen04g031900, Sopen04g031980, Sopen04g031990, Sopen04g032090, Sopen04g032110, Sopen04g032140, Sopen04g032150, Sopen04g032170, Sopen04g032350,
Sopen04g032360, Sopen04g032390, Sopen04g032400, Sopen04g032430, Sopen04g032550, Sopen04g032730, Sopen04g032840, Sopen04g032890, Sopen04g032950, Sopen04g032960, Sopen04g033050, Sopen04g033110, Sopen04g033160, Sopen04g033200, Sopen04g033230, Sopen04g033250, Sopen04g033340, Sopen04g033360, Sopen04g033370, Sopen04g033440, Sopen04g033510, Sopen04g033540, Sopen04g033630, Sopen04g033740, Sopen04g033760,
Sopen04g033900, Sopen04g033910, Sopen04g033940, Sopen04g034000, Sopen04g034050, Sopen04g034080, Sopen04g034300, Sopen04g034330, Sopen04g034430, Sopen04g034510, Sopen04g034520, Sopen04g034620, Sopen04g034710, Sopen04g034890, Sopen04g034900, Sopen04g034910, Sopen04g034920, Sopen04g034970, Sopen04g035000, Sopen04g035090, Sopen04g035140, Sopen04g035150, Sopen04g035350, Sopen04g035360, Sopen04g035370,
Sopen04g035480, Sopen04g035540, Sopen04g035640, Sopen04g035670, Sopen04g035790, Sopen04g035850, Sopen04g035940, Sopen04g036010, Sopen04g036070, Sopen04g036100, Sopen04g036180, Sopen04g036230, Sopen04g036280, Sopen04g036310, Sopen04g036370, Sopen04g036410, Sopen04g036450, Sopen04g036470, Sopen04g036480, Sopen04g036530, Sopen04g036570, Sopen04g036610, Sopen05g001110, Sopen05g001130, Sopen05g001210,
Sopen05g001300, Sopen05g001320, Sopen05g001510, Sopen05g001520, Sopen05g001530, Sopen05g001580, Sopen05g001590, Sopen05g001600, Sopen05g001610, Sopen05g001720, Sopen05g001730, Sopen05g001780, Sopen05g001850, Sopen05g001870, Sopen05g001900, Sopen05g001910, Sopen05g001980, Sopen05g001990, Sopen05g002050, Sopen05g002090, Sopen05g002120, Sopen05g002250, Sopen05g002290, Sopen05g002510, Sopen05g002710,
Sopen05g002920, Sopen05g002960, Sopen05g002970, Sopen05g003020, Sopen05g003170, Sopen05g003180, Sopen05g003370, Sopen05g003590, Sopen05g003630, Sopen05g003650, Sopen05g003840, Sopen05g003950, Sopen05g003980, Sopen05g004020, Sopen05g004040, Sopen05g004060, Sopen05g004100, Sopen05g004150, Sopen05g004240, Sopen05g004270, Sopen05g004280, Sopen05g004420, Sopen05g004550, Sopen05g004560, Sopen05g004590,
Sopen05g004720, Sopen05g004830, Sopen05g004880, Sopen05g004910, Sopen05g005060, Sopen05g005170, Sopen05g005250, Sopen05g005260, Sopen05g005400, Sopen05g005440, Sopen05g005480, Sopen05g005620, Sopen05g005630, Sopen05g005760, Sopen05g005820, Sopen05g005870, Sopen05g005910, Sopen05g005960, Sopen05g006000, Sopen05g006060, Sopen05g006170, Sopen05g006220, Sopen05g006280, Sopen05g006310, Sopen05g006420,
Sopen05g006580, Sopen05g006610, Sopen05g006770, Sopen05g006780, Sopen05g006790, Sopen05g006880, Sopen05g006890, Sopen05g007020, Sopen05g007070, Sopen05g007150, Sopen05g007320, Sopen05g007330, Sopen05g007390, Sopen05g007440, Sopen05g007580, Sopen05g007700, Sopen05g007750, Sopen05g007830, Sopen05g007850, Sopen05g007910, Sopen05g007950, Sopen05g007990, Sopen05g008130, Sopen05g008170, Sopen05g008180,
Sopen05g008190, Sopen05g008210, Sopen05g008250, Sopen05g008460, Sopen05g008620, Sopen05g008670, Sopen05g008680, Sopen05g008820, Sopen05g008860, Sopen05g009000, Sopen05g009030, Sopen05g009070, Sopen05g009110, Sopen05g009210, Sopen05g009240, Sopen05g009290, Sopen05g009350, Sopen05g009380, Sopen05g009410, Sopen05g009420, Sopen05g009650, Sopen05g009950, Sopen05g009970, Sopen05g009990, Sopen05g010000,
Sopen05g010010, Sopen05g010040, Sopen05g010290, Sopen05g010840, Sopen05g010900, Sopen05g010990, Sopen05g011050, Sopen05g011060, Sopen05g011150, Sopen05g011190, Sopen05g011200, Sopen05g011210, Sopen05g011250, Sopen05g011290, Sopen05g011300, Sopen05g011410, Sopen05g011610, Sopen05g011620, Sopen05g011650, Sopen05g011940, Sopen05g012100, Sopen05g012150, Sopen05g012430, Sopen05g012440, Sopen05g012660,
Sopen05g012670, Sopen05g012770, Sopen05g012790, Sopen05g012850, Sopen05g012860, Sopen05g013010, Sopen05g013230, Sopen05g013440, Sopen05g013570, Sopen05g013600, Sopen05g013930, Sopen05g013970, Sopen05g014010, Sopen05g014190, Sopen05g014270, Sopen05g014350, Sopen05g014450, Sopen05g014530, Sopen05g014700, Sopen05g014750, Sopen05g014800, Sopen05g014810, Sopen05g014820, Sopen05g014830, Sopen05g014950,
Sopen05g015070, Sopen05g015150, Sopen05g015190, Sopen05g016110, Sopen05g016180, Sopen05g016190, Sopen05g016290, Sopen05g016560, Sopen05g016750, Sopen05g016910, Sopen05g016930, Sopen05g016950, Sopen05g016960, Sopen05g017100, Sopen05g017290, Sopen05g017300, Sopen05g017310, Sopen05g017430, Sopen05g017460, Sopen05g017600, Sopen05g017690, Sopen05g018280, Sopen05g018360, Sopen05g018390, Sopen05g018420,
Sopen05g018430, Sopen05g018520, Sopen05g018630, Sopen05g018680, Sopen05g018770, Sopen05g018840, Sopen05g018880, Sopen05g019120, Sopen05g019130, Sopen05g019220, Sopen05g019270, Sopen05g019330, Sopen05g019390, Sopen05g019800, Sopen05g019980, Sopen05g020390, Sopen05g020650, Sopen05g020850, Sopen05g020970, Sopen05g021180, Sopen05g021250, Sopen05g021350, Sopen05g021530, Sopen05g021570, Sopen05g021730,
Sopen05g021740, Sopen05g021810, Sopen05g021870, Sopen05g022170, Sopen05g022190, Sopen05g022260, Sopen05g022280, Sopen05g022420, Sopen05g022540, Sopen05g022660, Sopen05g022670, Sopen05g022730, Sopen05g022800, Sopen05g023250, Sopen05g023260, Sopen05g023270, Sopen05g023320, Sopen05g023340, Sopen05g023350, Sopen05g023870, Sopen05g024260, Sopen05g024360, Sopen05g024370, Sopen05g024440, Sopen05g024500,
Sopen05g024540, Sopen05g024730, Sopen05g025010, Sopen05g025120, Sopen05g025220, Sopen05g025350, Sopen05g025410, Sopen05g025420, Sopen05g025430, Sopen05g025500, Sopen05g025610, Sopen05g025750, Sopen05g025830, Sopen05g025890, Sopen05g025970, Sopen05g026230, Sopen05g026370, Sopen05g026580, Sopen05g026640, Sopen05g026800, Sopen05g027000, Sopen05g027100, Sopen05g027330, Sopen05g027350, Sopen05g027640,
Sopen05g027690, Sopen05g027770, Sopen05g027970, Sopen05g028000, Sopen05g028110, Sopen05g028130, Sopen05g028170, Sopen05g028260, Sopen05g028280, Sopen05g028320, Sopen05g028340, Sopen05g028400, Sopen05g028600, Sopen05g028700, Sopen05g028730, Sopen05g028800, Sopen05g028870, Sopen05g028990, Sopen05g029090, Sopen05g029140, Sopen05g029170, Sopen05g029240, Sopen05g029340, Sopen05g029370, Sopen05g029500,
Sopen05g029510, Sopen05g029580, Sopen05g029620, Sopen05g029650, Sopen05g029670, Sopen05g029760, Sopen05g029870, Sopen05g029880, Sopen05g029910, Sopen05g029920, Sopen05g029960, Sopen05g029980, Sopen05g030070, Sopen05g030180, Sopen05g030240, Sopen05g030330, Sopen05g030440, Sopen05g030460, Sopen05g030560, Sopen05g030580, Sopen05g030700, Sopen05g030820, Sopen05g030900, Sopen05g030930, Sopen05g031020,
Sopen05g031090, Sopen05g031110, Sopen05g031140, Sopen05g031240, Sopen05g031280, Sopen05g031340, Sopen05g031460, Sopen05g031480, Sopen05g031490, Sopen05g031500, Sopen05g031560, Sopen05g031760, Sopen05g031860, Sopen05g031920, Sopen05g032050, Sopen05g032120, Sopen05g032210, Sopen05g032240, Sopen05g032450, Sopen05g032480, Sopen05g032490, Sopen05g032600, Sopen05g032670, Sopen05g032740, Sopen05g032810,
Sopen05g032820, Sopen05g032900, Sopen05g032940, Sopen05g032960, Sopen05g033000, Sopen05g033050, Sopen05g033060, Sopen05g033080, Sopen05g033300, Sopen05g033340, Sopen05g033410, Sopen05g033570, Sopen05g033590, Sopen05g033630, Sopen05g033770, Sopen05g033870, Sopen05g033890, Sopen05g033920, Sopen05g033950, Sopen05g034080, Sopen05g034140, Sopen05g034170, Sopen05g034260, Sopen05g034280, Sopen05g034420,
Sopen05g034440, Sopen05g034530, Sopen05g034610, Sopen05g034800, Sopen05g034830, Sopen05g034880, Sopen05g034900, Sopen06g001010, Sopen06g001090, Sopen06g001180, Sopen06g001200, Sopen06g001220, Sopen06g001260, Sopen06g001270, Sopen06g001290, Sopen06g001340, Sopen06g001360, Sopen06g001370, Sopen06g001380, Sopen06g001410, Sopen06g001520, Sopen06g001530, Sopen06g001570, Sopen06g001620, Sopen06g001630,
Sopen06g001660, Sopen06g001700, Sopen06g001820, Sopen06g001960, Sopen06g002010, Sopen06g002150, Sopen06g002320, Sopen06g002330, Sopen06g002340, Sopen06g002380, Sopen06g002490, Sopen06g002620, Sopen06g002630, Sopen06g002670, Sopen06g002820, Sopen06g002900, Sopen06g002910, Sopen06g002990, Sopen06g003000, Sopen06g003080, Sopen06g003110, Sopen06g003190, Sopen06g003210, Sopen06g003420, Sopen06g003510,
Sopen06g003540, Sopen06g003640, Sopen06g003940, Sopen06g003970, Sopen06g004040, Sopen06g004170, Sopen06g004210, Sopen06g004250, Sopen06g004280, Sopen06g004300, Sopen06g004370, Sopen06g004400, Sopen06g004470, Sopen06g004610, Sopen06g004820, Sopen06g005050, Sopen06g005130, Sopen06g005160, Sopen06g005220, Sopen06g005320, Sopen06g005410, Sopen06g005460, Sopen06g005480, Sopen06g005600, Sopen06g006250,
Sopen06g006320, Sopen06g006620, Sopen06g006630, Sopen06g006740, Sopen06g006820, Sopen06g007190, Sopen06g007300, Sopen06g007410, Sopen06g007950, Sopen06g008090, Sopen06g008110, Sopen06g008540, Sopen06g008590, Sopen06g008650, Sopen06g009070, Sopen06g009120, Sopen06g009340, Sopen06g009350, Sopen06g009400, Sopen06g009490, Sopen06g009530, Sopen06g009550, Sopen06g009580, Sopen06g009650, Sopen06g009760,
Sopen06g009780, Sopen06g009980, Sopen06g010100, Sopen06g010170, Sopen06g010560, Sopen06g010700, Sopen06g010710, Sopen06g011000, Sopen06g011170, Sopen06g011180, Sopen06g011220, Sopen06g011330, Sopen06g011400, Sopen06g011480, Sopen06g011690, Sopen06g011730, Sopen06g011760, Sopen06g011790, Sopen06g012300, Sopen06g012400, Sopen06g012430, Sopen06g012470, Sopen06g012530, Sopen06g012690, Sopen06g012770,
Sopen06g012980, Sopen06g013100, Sopen06g013140, Sopen06g013180, Sopen06g013280, Sopen06g013360, Sopen06g013430, Sopen06g013470, Sopen06g013560, Sopen06g013570, Sopen06g013630, Sopen06g013730, Sopen06g013830, Sopen06g014050, Sopen06g014060, Sopen06g014090, Sopen06g014160, Sopen06g014170, Sopen06g014200, Sopen06g014260, Sopen06g014380, Sopen06g014400, Sopen06g014530, Sopen06g014540, Sopen06g014580,
Sopen06g014620, Sopen06g015010, Sopen06g015080, Sopen06g015100, Sopen06g015120, Sopen06g015130, Sopen06g015250, Sopen06g015280, Sopen06g015290, Sopen06g015310, Sopen06g015320, Sopen06g015360, Sopen06g015390, Sopen06g015410, Sopen06g015460, Sopen06g015620, Sopen06g015830, Sopen06g015860, Sopen06g015980, Sopen06g016000, Sopen06g016050, Sopen06g016120, Sopen06g016130, Sopen06g016180, Sopen06g016320,
Sopen06g016410, Sopen06g016430, Sopen06g016440, Sopen06g016450, Sopen06g016750, Sopen06g016900, Sopen06g016920, Sopen06g017170, Sopen06g017210, Sopen06g017280, Sopen06g017320, Sopen06g017380, Sopen06g017390, Sopen06g017400, Sopen06g017450, Sopen06g017480, Sopen06g017550, Sopen06g017560, Sopen06g017590, Sopen06g017600, Sopen06g017690, Sopen06g017700, Sopen06g017840, Sopen06g017900, Sopen06g018170,
Sopen06g018180, Sopen06g018190, Sopen06g018350, Sopen06g018360, Sopen06g018380, Sopen06g018420, Sopen06g018440, Sopen06g018480, Sopen06g018530, Sopen06g018540, Sopen06g018590, Sopen06g018650, Sopen06g018680, Sopen06g018690, Sopen06g018730, Sopen06g018790, Sopen06g018830, Sopen06g018900, Sopen06g018910, Sopen06g018980, Sopen06g019100, Sopen06g019120, Sopen06g019150, Sopen06g019160, Sopen06g019290,
Sopen06g019310, Sopen06g019320, Sopen06g019330, Sopen06g019460, Sopen06g019620, Sopen06g019660, Sopen06g019700, Sopen06g019710, Sopen06g019740, Sopen06g019830, Sopen06g019890, Sopen06g020060, Sopen06g020120, Sopen06g020140, Sopen06g020250, Sopen06g020260, Sopen06g020340, Sopen06g020380, Sopen06g020390, Sopen06g020480, Sopen06g020520, Sopen06g020750, Sopen06g020840, Sopen06g020900, Sopen06g020920,
Sopen06g020940, Sopen06g020970, Sopen06g020990, Sopen06g021000, Sopen06g021080, Sopen06g021120, Sopen06g021180, Sopen06g021260, Sopen06g021280, Sopen06g021290, Sopen06g021310, Sopen06g021340, Sopen06g021350, Sopen06g021450, Sopen06g021500, Sopen06g021570, Sopen06g021670, Sopen06g021680, Sopen06g021690, Sopen06g021710, Sopen06g021830, Sopen06g021880, Sopen06g021890, Sopen06g021900, Sopen06g021990,
Sopen06g022040, Sopen06g022250, Sopen06g022310, Sopen06g022450, Sopen06g022670, Sopen06g022710, Sopen06g022740, Sopen06g022770, Sopen06g022810, Sopen06g022870, Sopen06g022910, Sopen06g022980, Sopen06g023130, Sopen06g023280, Sopen06g023310, Sopen06g023320, Sopen06g023390, Sopen06g023450, Sopen06g023490, Sopen06g023540, Sopen06g023570, Sopen06g023700, Sopen06g023830, Sopen06g024040, Sopen06g024050,
Sopen06g024110, Sopen06g024180, Sopen06g024200, Sopen06g024410, Sopen06g024430, Sopen06g024500, Sopen06g024570, Sopen06g024710, Sopen06g024730, Sopen06g024850, Sopen06g024870, Sopen06g024880, Sopen06g025020, Sopen06g025230, Sopen06g025340, Sopen06g025580, Sopen06g025720, Sopen06g025760, Sopen06g025820, Sopen06g025850, Sopen06g025870, Sopen06g026010, Sopen06g026020, Sopen06g026030, Sopen06g026110,
Sopen06g026130, Sopen06g026280, Sopen06g026320, Sopen06g026330, Sopen06g026450, Sopen06g026500, Sopen06g026510, Sopen06g026600, Sopen06g026630, Sopen06g026640, Sopen06g026650, Sopen06g026740, Sopen06g026790, Sopen06g026830, Sopen06g026880, Sopen06g027060, Sopen06g027170, Sopen06g027260, Sopen06g027320, Sopen06g027340, Sopen06g027490, Sopen06g027630, Sopen06g027640, Sopen06g027700, Sopen06g027720,
Sopen06g027750, Sopen06g027830, Sopen06g027840, Sopen06g027870, Sopen06g027880, Sopen06g027890, Sopen06g027900, Sopen06g027910, Sopen06g028070, Sopen06g028130, Sopen06g028310, Sopen06g028330, Sopen06g028370, Sopen06g028390, Sopen06g028480, Sopen06g028670, Sopen06g028750, Sopen06g028760, Sopen06g028810, Sopen06g028830, Sopen06g028850, Sopen06g028920, Sopen06g028940, Sopen06g028950, Sopen06g028990,
Sopen06g029010, Sopen06g029040, Sopen06g029100, Sopen06g029110, Sopen06g029220, Sopen06g029240, Sopen06g029290, Sopen06g029420, Sopen06g029460, Sopen06g029520, Sopen06g029550, Sopen06g029620, Sopen06g029670, Sopen06g029760, Sopen06g029780, Sopen06g029900, Sopen06g029910, Sopen06g029930, Sopen06g029970, Sopen06g030000, Sopen06g030040, Sopen06g030050, Sopen06g030240, Sopen06g030290, Sopen06g030320,
Sopen06g030450, Sopen06g030490, Sopen06g030500, Sopen06g030570, Sopen06g030660, Sopen06g030720, Sopen06g030740, Sopen06g030930, Sopen06g030980, Sopen06g031000, Sopen06g031090, Sopen06g031100, Sopen06g031110, Sopen06g031140, Sopen06g031220, Sopen06g031240, Sopen06g031280, Sopen06g031360, Sopen06g031540, Sopen06g031560, Sopen06g031720, Sopen06g031800, Sopen06g031810, Sopen06g031910, Sopen06g031930,
Sopen06g032040, Sopen06g032130, Sopen06g032150, Sopen06g032190, Sopen06g032230, Sopen06g032270, Sopen06g032300, Sopen06g032330, Sopen06g032400, Sopen06g032440, Sopen06g032480, Sopen06g032500, Sopen06g032640, Sopen06g032710, Sopen06g032870, Sopen06g033000, Sopen06g033050, Sopen06g033190, Sopen06g033290, Sopen06g033310, Sopen06g033380, Sopen06g033390, Sopen06g033480, Sopen06g033510, Sopen06g033560,
Sopen06g033620, Sopen06g033670, Sopen06g033710, Sopen06g033990, Sopen06g034110, Sopen06g034220, Sopen06g034280, Sopen06g034320, Sopen06g034340, Sopen06g034480, Sopen06g034490, Sopen06g034540, Sopen06g034620, Sopen06g034630, Sopen06g034640, Sopen06g034650, Sopen06g034710, Sopen06g034720, Sopen06g034740, Sopen06g034880, Sopen06g035020, Sopen06g035110, Sopen06g035140, Sopen06g035220, Sopen06g035270,
Sopen06g035370, Sopen06g035380, Sopen06g035520, Sopen06g035650, Sopen06g035760, Sopen06g035840, Sopen06g035850, Sopen06g035910, Sopen06g035950, Sopen07g001230, Sopen07g001280, Sopen07g001380, Sopen07g001390, Sopen07g001410, Sopen07g001460, Sopen07g001560, Sopen07g001570, Sopen07g001590, Sopen07g001600, Sopen07g001610, Sopen07g001800, Sopen07g001910, Sopen07g001930, Sopen07g001940, Sopen07g001960,
Sopen07g001970, Sopen07g002040, Sopen07g002070, Sopen07g002190, Sopen07g002210, Sopen07g002220, Sopen07g002370, Sopen07g002430, Sopen07g002500, Sopen07g002510, Sopen07g002550, Sopen07g002590, Sopen07g002680, Sopen07g002740, Sopen07g002880, Sopen07g003000, Sopen07g003020, Sopen07g003130, Sopen07g003170, Sopen07g003220, Sopen07g003250, Sopen07g003280, Sopen07g003390, Sopen07g003400, Sopen07g003420,
Sopen07g003480, Sopen07g003500, Sopen07g003550, Sopen07g003560, Sopen07g003600, Sopen07g003630, Sopen07g003720, Sopen07g003750, Sopen07g003780, Sopen07g003860, Sopen07g003870, Sopen07g003980, Sopen07g003990, Sopen07g004060, Sopen07g004070, Sopen07g004110, Sopen07g004150, Sopen07g004180, Sopen07g004380, Sopen07g004460, Sopen07g004500, Sopen07g004540, Sopen07g004590, Sopen07g004620, Sopen07g004650,
Sopen07g004660, Sopen07g004770, Sopen07g005070, Sopen07g005200, Sopen07g005210, Sopen07g005280, Sopen07g005330, Sopen07g005370, Sopen07g005410, Sopen07g005420, Sopen07g005440, Sopen07g005460, Sopen07g005600, Sopen07g005700, Sopen07g005840, Sopen07g006330, Sopen07g006380, Sopen07g006410, Sopen07g006690, Sopen07g006760, Sopen07g006800, Sopen07g006950, Sopen07g007130, Sopen07g007160, Sopen07g007210,
Sopen07g007290, Sopen07g007300, Sopen07g007420, Sopen07g007430, Sopen07g007450, Sopen07g007480, Sopen07g007680, Sopen07g007740, Sopen07g007950, Sopen07g007960, Sopen07g007980, Sopen07g008010, Sopen07g008040, Sopen07g008070, Sopen07g008120, Sopen07g008200, Sopen07g008240, Sopen07g008390, Sopen07g008400, Sopen07g008670, Sopen07g008780, Sopen07g008840, Sopen07g008850, Sopen07g009030, Sopen07g009210,
Sopen07g009230, Sopen07g009280, Sopen07g009580, Sopen07g009620, Sopen07g009800, Sopen07g009820, Sopen07g009840, Sopen07g010160, Sopen07g010220, Sopen07g010480, Sopen07g011050, Sopen07g011180, Sopen07g011190, Sopen07g011490, Sopen07g011550, Sopen07g011670, Sopen07g011770, Sopen07g011790, Sopen07g011830, Sopen07g011920, Sopen07g012250, Sopen07g012330, Sopen07g012480, Sopen07g012530, Sopen07g012860,
Sopen07g012900, Sopen07g013280, Sopen07g013290, Sopen07g013300, Sopen07g013410, Sopen07g013480, Sopen07g013650, Sopen07g013660, Sopen07g014090, Sopen07g014220, Sopen07g014280, Sopen07g014720, Sopen07g014830, Sopen07g014860, Sopen07g014930, Sopen07g015030, Sopen07g015040, Sopen07g015340, Sopen07g015450, Sopen07g015500, Sopen07g015520, Sopen07g015530, Sopen07g015580, Sopen07g015820, Sopen07g015940,
Sopen07g016090, Sopen07g016130, Sopen07g016170, Sopen07g016630, Sopen07g016760, Sopen07g016790, Sopen07g016830, Sopen07g016910, Sopen07g016980, Sopen07g017170, Sopen07g017200, Sopen07g017230, Sopen07g017360, Sopen07g017370, Sopen07g017380, Sopen07g017390, Sopen07g017450, Sopen07g017850, Sopen07g017910, Sopen07g018070, Sopen07g018110, Sopen07g018250, Sopen07g018310, Sopen07g018360, Sopen07g018600,
Sopen07g018730, Sopen07g018930, Sopen07g018940, Sopen07g019110, Sopen07g019130, Sopen07g019390, Sopen07g019460, Sopen07g019520, Sopen07g019630, Sopen07g019710, Sopen07g019810, Sopen07g019850, Sopen07g019910, Sopen07g020030, Sopen07g020120, Sopen07g020180, Sopen07g020290, Sopen07g020490, Sopen07g020530, Sopen07g020590, Sopen07g020600, Sopen07g020740, Sopen07g020770, Sopen07g020780, Sopen07g021100,
Sopen07g021130, Sopen07g021170, Sopen07g021180, Sopen07g021270, Sopen07g021510, Sopen07g021640, Sopen07g021780, Sopen07g021830, Sopen07g021950, Sopen07g022000, Sopen07g022050, Sopen07g022090, Sopen07g022110, Sopen07g022120, Sopen07g022270, Sopen07g022370, Sopen07g022490, Sopen07g022670, Sopen07g022680, Sopen07g022780, Sopen07g022830, Sopen07g022870, Sopen07g022880, Sopen07g023360, Sopen07g023430,
Sopen07g023490, Sopen07g023510, Sopen07g023690, Sopen07g023750, Sopen07g023770, Sopen07g024020, Sopen07g024070, Sopen07g024080, Sopen07g024100, Sopen07g024120, Sopen07g024180, Sopen07g024210, Sopen07g024220, Sopen07g024270, Sopen07g024280, Sopen07g024440, Sopen07g024450, Sopen07g024460, Sopen07g024540, Sopen07g024590, Sopen07g024690, Sopen07g024700, Sopen07g024710, Sopen07g024720, Sopen07g024740,
Sopen07g024840, Sopen07g024850, Sopen07g024870, Sopen07g024980, Sopen07g025000, Sopen07g025020, Sopen07g025100, Sopen07g025140, Sopen07g025190, Sopen07g025330, Sopen07g025350, Sopen07g025370, Sopen07g025410, Sopen07g025460, Sopen07g025810, Sopen07g025870, Sopen07g025920, Sopen07g025940, Sopen07g026220, Sopen07g026300, Sopen07g026390, Sopen07g026440, Sopen07g026490, Sopen07g026550, Sopen07g026620,
Sopen07g026720, Sopen07g026750, Sopen07g026780, Sopen07g026810, Sopen07g026860, Sopen07g026930, Sopen07g026970, Sopen07g026980, Sopen07g027070, Sopen07g027080, Sopen07g027100, Sopen07g027220, Sopen07g027230, Sopen07g027260, Sopen07g027310, Sopen07g027340, Sopen07g027440, Sopen07g027450, Sopen07g027520, Sopen07g027750, Sopen07g027860, Sopen07g027890, Sopen07g028040, Sopen07g028150, Sopen07g028180,
Sopen07g028200, Sopen07g028220, Sopen07g028240, Sopen07g028250, Sopen07g028260, Sopen07g028300, Sopen07g028380, Sopen07g028430, Sopen07g028460, Sopen07g028490, Sopen07g028530, Sopen07g028570, Sopen07g028600, Sopen07g028620, Sopen07g028640, Sopen07g028700, Sopen07g028770, Sopen07g028820, Sopen07g028850, Sopen07g028860, Sopen07g028890, Sopen07g029020, Sopen07g029030, Sopen07g029040, Sopen07g029070,
Sopen07g029100, Sopen07g029160, Sopen07g029360, Sopen07g029460, Sopen07g029470, Sopen07g029630, Sopen07g029650, Sopen07g029720, Sopen07g029750, Sopen07g029820, Sopen07g029830, Sopen07g029880, Sopen07g029910, Sopen07g029950, Sopen07g030010, Sopen07g030020, Sopen07g030030, Sopen07g030130, Sopen07g030200, Sopen07g030240, Sopen07g030520, Sopen07g030540, Sopen07g030590, Sopen07g030600, Sopen07g030630,
Sopen07g030640, Sopen07g030910, Sopen07g031000, Sopen07g031140, Sopen07g031230, Sopen07g031260, Sopen07g031290, Sopen07g031320, Sopen07g031370, Sopen07g031430, Sopen07g031460, Sopen07g031520, Sopen07g031630, Sopen07g031640, Sopen07g031700, Sopen07g031740, Sopen07g031790, Sopen07g032050, Sopen07g032110, Sopen07g032200, Sopen07g032290, Sopen07g032320, Sopen07g032390, Sopen07g032420, Sopen07g032440,
Sopen07g032660, Sopen07g032670, Sopen07g032680, Sopen07g032730, Sopen07g032860, Sopen07g032950, Sopen07g033090, Sopen07g033130, Sopen07g033170, Sopen07g033210, Sopen07g033220, Sopen07g033230, Sopen07g033240, Sopen07g033260, Sopen07g033340, Sopen07g033470, Sopen07g033510, Sopen07g033560, Sopen07g033620, Sopen07g033740, Sopen07g033830, Sopen07g033840, Sopen07g033950, Sopen07g034020, Sopen07g034050,
Sopen07g034100, Sopen07g034110, Sopen07g034140, Sopen07g034160, Sopen07g034250, Sopen07g034400, Sopen07g034410, Sopen07g034430, Sopen07g034480, Sopen07g034490, Sopen07g034510, Sopen07g034650, Sopen07g034660, Sopen07g034700, Sopen07g034760, Sopen07g034790, Sopen07g034820, Sopen08g001010, Sopen08g001220, Sopen08g001270, Sopen08g001280, Sopen08g001490, Sopen08g001510, Sopen08g001600, Sopen08g001700,
Sopen08g001710, Sopen08g001810, Sopen08g001820, Sopen08g001840, Sopen08g001900, Sopen08g002150, Sopen08g002210, Sopen08g002390, Sopen08g002410, Sopen08g002420, Sopen08g002480, Sopen08g002490, Sopen08g002590, Sopen08g002680, Sopen08g002690, Sopen08g002740, Sopen08g002750, Sopen08g002870, Sopen08g002990, Sopen08g003010, Sopen08g003120, Sopen08g003140, Sopen08g003150, Sopen08g003160, Sopen08g003250,
Sopen08g003260, Sopen08g003560, Sopen08g003570, Sopen08g003670, Sopen08g003740, Sopen08g003820, Sopen08g003910, Sopen08g003930, Sopen08g003990, Sopen08g004000, Sopen08g004010, Sopen08g004040, Sopen08g004200, Sopen08g004270, Sopen08g004290, Sopen08g004340, Sopen08g004350, Sopen08g004370, Sopen08g004390, Sopen08g004490, Sopen08g004550, Sopen08g004620, Sopen08g004750, Sopen08g004810, Sopen08g004830,
Sopen08g004900, Sopen08g004970, Sopen08g005010, Sopen08g005020, Sopen08g005050, Sopen08g005190, Sopen08g005280, Sopen08g005540, Sopen08g005610, Sopen08g005860, Sopen08g005960, Sopen08g006140, Sopen08g006330, Sopen08g006690, Sopen08g006840, Sopen08g007150, Sopen08g007320, Sopen08g007520, Sopen08g007600, Sopen08g007790, Sopen08g008020, Sopen08g008130, Sopen08g008160, Sopen08g008190, Sopen08g008230,
Sopen08g008440, Sopen08g008450, Sopen08g008480, Sopen08g008510, Sopen08g008540, Sopen08g008950, Sopen08g008960, Sopen08g009030, Sopen08g009100, Sopen08g009290, Sopen08g009460, Sopen08g009550, Sopen08g009700, Sopen08g010000, Sopen08g010010, Sopen08g010060, Sopen08g010070, Sopen08g010540, Sopen08g010590, Sopen08g010620, Sopen08g010670, Sopen08g010730, Sopen08g010810, Sopen08g011240, Sopen08g011310,
Sopen08g011330, Sopen08g011410, Sopen08g011490, Sopen08g011530, Sopen08g011710, Sopen08g011890, Sopen08g012000, Sopen08g012070, Sopen08g012130, Sopen08g012140, Sopen08g012250, Sopen08g012360, Sopen08g012390, Sopen08g012400, Sopen08g012580, Sopen08g012590, Sopen08g012650, Sopen08g012770, Sopen08g012790, Sopen08g012870, Sopen08g012960, Sopen08g013080, Sopen08g013130, Sopen08g013320, Sopen08g013370
